One subsystem of EMBL GEMs Idiomarina indica CGMCC 1 10824, a genome-scale metabolic model of Idiomarina indica CGMCC 1 10824: 19 reactions and 14 genes.
The model file names no subsystems; reactions are grouped by the subsystem or pathway that their identifiers have in BiGG, VMH, KEGG or MetaCyc, so a group may be only a fragment of its pathway.

- D-Arabinose 5-phosphate + H2O + Phosphoenolpyruvate => 3-Deoxy-D-manno-octulosonate 8-phosphate + Phosphate in the cytosol. 3-deoxy -D-manno-octulosonic -acid 8-phosphate synthase (EC 2.5.1.55), encoded by WP_092592743.1.
- H2O + 3-Deoxy-D-manno-octulosonate 8-phosphate => 3-Deoxy-D-manno-2-octulosonate + Phosphate in the cytosol. 3-deoxy-manno-octulosonate-8-phosphatase (EC 3.1.3.45), encoded by WP_092592791.1.
- CTP + 3-Deoxy-D-manno-2-octulosonate => CMP-3-deoxy-D-manno-octulosonate + Diphosphate in the cytosol. 3-deoxy-manno-octulosonate cytidylyltransferase (EC 2.7.7.38), encoded by WP_092591282.1.
- CMP-3-deoxy-D-manno-octulosonate + 2,3,2'3'-Tetrakis(beta-hydroxymyristoyl)-D-glucosaminyl-1,6-beta-D-glucosamine 1,4'-bisphosphate => CMP + H+ + KDO-lipid IV(A) in the cytosol. 3-deoxy-D-manno-octulosonic acid transferase (EC 2.4.99.12), encoded by WP_092591672.1.
- CMP-3-deoxy-D-manno-octulosonate + KDO-lipid IV(A) => CMP + H+ + KDO(2)-lipid IV(A) in the cytosol. 3-deoxy-D-manno-octulosonic acid transferase (EC 2.4.99.13), encoded by WP_092591672.1.
- Dodecanoyl-ACP (n-C12:0ACP) + KDO(2)-lipid IV(A) => Acyl carrier protein + KDO(2)-lipid IV(A) with laurate in the cytosol. Endotoxin Synthesis (lauroyl transferase) (EC 2.3.1.241), encoded by WP_092591722.1.
- (R)-3-Hydroxytetradecanoyl-[acyl-carrier protein] + UDP-N-acetyl-D-glucosamine <=> Acyl carrier protein + UDP-3-O-(3-hydroxytetradecanoyl)-N-acetylglucosamine in the cytosol. UDP-N-acetylglucosamine acyltransferase (EC 2.3.1.129), encoded by WP_092590999.1 or (WP_092590863.1 and WP_092590999.1).
- H2O + UDP-3-O-(3-hydroxytetradecanoyl)-N-acetylglucosamine => Acetate + UDP-3-O-(3-hydroxytetradecanoyl)-D-glucosamine in the cytosol. UDP-3-O-acetylglucosamine deacetylase (EC 3.5.1.108), encoded by WP_092591779.1.
- (R)-3-Hydroxytetradecanoyl-[acyl-carrier protein] + UDP-3-O-(3-hydroxytetradecanoyl)-D-glucosamine => Acyl carrier protein + H+ + UDP-2,3-bis(3-hydroxytetradecanoyl)glucosamine in the cytosol. UDP-3-O-(3-hydroxymyristoyl)glucosamine acyltransferase (EC 2.3.1.191), encoded by WP_092591003.1.
- 2,3-Bis(3-hydroxytetradecanoyl)-beta-D-glucosaminyl 1-phosphate + UDP-2,3-bis(3-hydroxytetradecanoyl)glucosamine => H+ + Lipid A Disaccharide + UDP in the cytosol. Lipid A disaccaride synthase (EC 2.4.1.182), encoded by WP_092590997.1.
- ATP + Lipid A Disaccharide => ADP + H+ + 2,3,2'3'-Tetrakis(beta-hydroxymyristoyl)-D-glucosaminyl-1,6-beta-D-glucosamine 1,4'-bisphosphate in the cytosol. Tetraacyldisaccharide 4'kinase (EC 2.7.1.130), encoded by WP_092591286.1.
- H2O + UDP-2,3-bis(3-hydroxytetradecanoyl)glucosamine => 2 H+ + 2,3-Bis(3-hydroxytetradecanoyl)-beta-D-glucosaminyl 1-phosphate + UMP in the cytosol. UDP-sugar hydrolase (EC 3.6.1.54), encoded by WP_092593768.1.
- KDO(2)-lipid IV(A) with laurate + Myristoyl-ACP (n-C14:0ACP) => Acyl carrier protein + KDO(2)-lipid (A) in the cytosol. Endotoxin Synthesis (myristoyl transferase) (EC 2.3.1.243), no gene assigned.
- ATP [cytosol] + H2O [cytosol] + KDO(2)-lipid (A) [cytosol] => ADP [cytosol] + H+ [cytosol] + Phosphate [cytosol] + KDO(2)-lipid (A) [periplasm]. Lipid A transport via ABC system (periplasm), encoded by WP_092590623.1 or WP_092591288.1.
- KDO(2)-lipid (A) [periplasm] => KDO(2)-lipid (A) [extracellular space]. Lipid A transport via vector (periplasm to extracellular), no gene assigned.
- Cis-hexadec-9-enoyl-[acyl-carrier protein] (n-C16:1) + KDO(2)-lipid IV(A) => Acyl carrier protein + KDO(2)-lipid IV(A) with palmitoleoyl in the cytosol. Endotoxin Synthesis (palmitoleoyl ACP), encoded by WP_092591722.1.
- KDO(2)-lipid IV(A) with palmitoleoyl + Myristoyl-ACP (n-C14:0ACP) => Acyl carrier protein + Cold adapted KDO(2)-lipid (A) in the cytosol. Endotoxin Synthesis (myristoyl transferase), no gene assigned.
- ATP [cytosol] + H2O [cytosol] + Cold adapted KDO(2)-lipid (A) [cytosol] => ADP [cytosol] + H+ [cytosol] + Phosphate [cytosol] + Cold adapted KDO(2)-lipid (A) [periplasm]. Lipid (cold) A transport via ABC system (periplasm), encoded by WP_092591288.1.
- Cold adapted KDO(2)-lipid (A) [periplasm] => Cold adapted KDO(2)-lipid (A) [extracellular space]. Cold lipid A transport via vector (periplasm to extracellular), no gene assigned.

Subsystem: Lipopolysaccharide Biosynthesis / Recycling